Organism: Nesterenkonia sandarakina. Proteins placed by automatic annotation (unreviewed entries).

Sub-pathway: phenylpyruvate from prephenate
Step 1 of 1: prephenate dehydratase (EC 4.2.1.51). Genes: BCL67_10469 (A0A2T0YQQ5), HNR11_001031 (A0A7Z0E7H4)
  prephenate + H(+) = 3-phenylpyruvate + CO2 + H2O [RHEA:21648]

Pathway: L-phenylalanine biosynthesis (amino-acid biosynthesis) in Nesterenkonia sandarakina.
